# Araha.5556s0001 targets

Organism: Arabidopsis halleri
Source: PlantRegMap
Method: promoter scan with the factor's binding motif, no further support

Genes with the motif in their promoter (227):
Araha.11615s0006, Araha.21009s0001, Araha.35944s0001, Araha.9941s0007, Araha.2867s0004, Araha.6161s0005, Araha.9897s0002, Araha.17434s0001, Araha.21152s0003, Araha.13263s0001, Araha.52000s0001, Araha.6308s0001, Araha.8919s0008, Araha.1744s0015, Araha.1122s0002, Araha.10789s0012, Araha.11267s0001, Araha.4511s0001, Araha.4860s0018, Araha.32749s0001, Araha.0358s0002, Araha.9672s0005, Araha.29546s0002, Araha.48127s0001, Araha.8092s0022,
Araha.11357s0004, Araha.51007s0001, Araha.2123s0001, Araha.7166s0009, Araha.6467s0008, Araha.1905s0002, Araha.2506s0004, Araha.33986s0002, Araha.5498s0014, Araha.3811s0001, Araha.1448s0019, Araha.67361s0003, Araha.17834s0001, Araha.7143s0001, Araha.19415s0005, Araha.3974s0007, Araha.25436s0005, Araha.10817s0002, Araha.35994s0001, Araha.26860s0002, Araha.0773s0003, Araha.40216s0003, Araha.6396s0018, Araha.6418s0004, Araha.38704s0001,
Araha.6418s0005, Araha.10294s0030, Araha.15563s0002, Araha.19997s0006, Araha.13158s0002, Araha.5196s0002, Araha.43573s0001, Araha.18670s0004, Araha.26185s0003, Araha.5498s0015, Araha.8060s0004, Araha.1578s0025, Araha.8678s0007, Araha.19350s0011, Araha.2506s0005, Araha.18060s0001, Araha.2249s0004, Araha.61967s0001, Araha.11325s0003, Araha.43601s0001, Araha.16313s0003, Araha.7395s0005, Araha.32630s0001, Araha.0408s0010, Araha.55579s0001,
Araha.1705s0002, Araha.25958s0001, Araha.2306s0006, Araha.0310s0003, Araha.41031s0002, Araha.16488s0003, Araha.12666s0020, Araha.6343s0001, Araha.3868s0014, Araha.1631s0001, Araha.11756s0387, Araha.31279s0004, Araha.57632s0001, Araha.53811s0001, Araha.1578s0026, Araha.9157s0004, Araha.3093s0030, Araha.3287s0013, Araha.3449s0007, Araha.6542s0013, Araha.10817s0008, Araha.30022s0005, Araha.6467s0009, Araha.9507s0010, Araha.16804s0015,
Araha.42200s0002, Araha.67868s0002, Araha.28063s0001, Araha.40035s0002, Araha.7389s0007, Araha.13863s0003, Araha.6424s0010, Araha.7242s0002, Araha.3499s0004, Araha.7902s0004, Araha.1919s0001, Araha.7513s0016, Araha.0650s0001, Araha.25370s0001, Araha.6655s0001, Araha.20568s0002, Araha.32949s0001, Araha.35795s0002, Araha.11267s0003, Araha.24650s0007, Araha.43003s0010, Araha.22248s0002, Araha.5540s0003, Araha.31350s0004, Araha.11916s0002,
Araha.3134s0019, Araha.0049s0015, Araha.5144s0005, Araha.22513s0001, Araha.32656s0001, Araha.19039s0001, Araha.17616s0010, Araha.0018s0013, Araha.11126s0014, Araha.41031s0003, Araha.55135s0002, Araha.9672s0004, Araha.16488s0004, Araha.18479s0017, Araha.25567s0004, Araha.0838s0006, Araha.23974s0001, Araha.28654s0001, Araha.3034s0016, Araha.1988s0003, Araha.0097s0005, Araha.16799s0002, Araha.31279s0005, Araha.12648s0003, Araha.18865s0001,
Araha.16357s0002, Araha.11756s0138, Araha.3450s0006, Araha.7888s0003, Araha.21181s0003, Araha.18756s0011, Araha.1612s0006, Araha.4353s0002, Araha.57432s0001, Araha.25686s0001, Araha.2232s0002, Araha.7528s0002, Araha.3556s0003, Araha.6675s0002, Araha.17172s0004, Araha.11737s0006, Araha.0625s0002, Araha.5715s0004, Araha.9507s0009, Araha.35580s0002, Araha.9614s0006, Araha.0121s0001, Araha.11265s0006, Araha.36459s0001, Araha.5579s0004,
Araha.2117s0005, Araha.4168s0019, Araha.0464s0002, Araha.2867s0003, Araha.1647s0002, Araha.0838s0007, Araha.6257s0016, Araha.22164s0002, Araha.4051s0002, Araha.0887s0003, Araha.16804s0004, Araha.8669s0001, Araha.17406s0003, Araha.16153s0003, Araha.9097s0002, Araha.13178s0006, Araha.18268s0001, Araha.32473s0004, Araha.8074s0003, Araha.0368s0001, Araha.6605s0006, Araha.28394s0004, Araha.10723s0003, Araha.16313s0006, Araha.8819s0011,
Araha.57288s0003, Araha.14597s0001, Araha.0971s0018, Araha.4507s0022, Araha.11357s0002, Araha.36760s0001, Araha.6678s0006, Araha.2769s0003, Araha.1122s0001, Araha.47392s0001, Araha.4940s0010, Araha.29546s0003, Araha.67361s0002, Araha.8060s0005, Araha.12255s0010, Araha.42039s0002, Araha.29206s0002, Araha.3093s0031, Araha.1048s0001, Araha.1426s0002, Araha.8818s0006, Araha.25833s0005, Araha.36947s0001, Araha.41366s0001, Araha.10584s0008,
Araha.35247s0005, Araha.4860s0019
